Tryptophan metabolism in Psychrobacter glaciei
Subsystem of Psychrobacter_glaciei_A18_bc62_testmultiplegenomes (TheMEMOLab/SalmonMicrobialGenomeAtlas_SMGA), a genome-scale metabolic model of Psychrobacter glaciei. It holds 9 reactions and 14 genes.

- 2 Acetyl-CoA <=> Acetoacetyl-CoA + CoA in the cytosol. Acetyl Coenzyme A C-Acetyltransferase (EC 2.3.1.9), encoded by (Psychrobacter_glaciei_A18_bc62__testmultiplegenomes.RAST.CDS.749 or Psychrobacter_glaciei_A18_bc62__testmultiplegenomes.RAST.CDS.2349 or Psychrobacter_glaciei_A18_bc62__testmultiplegenomes.RAST.CDS.1493) or (Psychrobacter_glaciei_A18_bc62__testmultiplegenomes.RAST.CDS.903 or Psychrobacter_glaciei_A18_bc62__testmultiplegenomes.RAST.CDS.2349 or Psychrobacter_glaciei_A18_bc62__testmultiplegenomes.RAST.CDS.42 or Psychrobacter_glaciei_A18_bc62__testmultiplegenomes.RAST.CDS.749).
- chorismate + L-glutamine => anthranilate + L-glutamate + H+ + Pyruvate in the cytosol. anthranilate synthase (EC 4.1.3.27), encoded by (Psychrobacter_glaciei_A18_bc62__testmultiplegenomes.RAST.CDS.387 or Psychrobacter_glaciei_A18_bc62__testmultiplegenomes.RAST.CDS.1003) and (Psychrobacter_glaciei_A18_bc62__testmultiplegenomes.RAST.CDS.2171 or Psychrobacter_glaciei_A18_bc62__testmultiplegenomes.RAST.CDS.388).
- anthranilate + 5-Phospho-alpha-D-ribose 1-diphosphate => Diphosphate + N-(5-Phospho-D-ribosyl)anthranilate in the cytosol. anthranilate phosphoribosyltransferase (EC 2.4.2.18), encoded by Psychrobacter_glaciei_A18_bc62__testmultiplegenomes.RAST.CDS.1002.
- N-(5-Phospho-D-ribosyl)anthranilate <=> 1-(2-Carboxyphenylamino)-1-deoxy-D-ribulose 5-phosphate in the cytosol. phosphoribosylanthranilate isomerase (EC 5.3.1.24), encoded by Psychrobacter_glaciei_A18_bc62__testmultiplegenomes.RAST.CDS.2075.
- 1-(2-Carboxyphenylamino)-1-deoxy-D-ribulose 5-phosphate + H+ => C-(3-Indolyl)-glycerol 3-phosphate + CO2 + H2O in the cytosol. indole-3-glycerol-phosphate synthase (EC 4.1.1.48), encoded by Psychrobacter_glaciei_A18_bc62__testmultiplegenomes.RAST.CDS.1001.
- C-(3-Indolyl)-glycerol 3-phosphate + L-serine => Glyceraldehyde 3-phosphate + H2O + L-tryptophan in the cytosol. tryptophan synthase (indoleglycerol phosphate) (EC 4.2.1.20), encoded by Psychrobacter_glaciei_A18_bc62__testmultiplegenomes.RAST.CDS.2073 and Psychrobacter_glaciei_A18_bc62__testmultiplegenomes.RAST.CDS.2074.
- C-(3-Indolyl)-glycerol 3-phosphate <=> Glyceraldehyde 3-phosphate + Indole in the cytosol. (1S,2R)-1-C-(indol-3-yl)glycerol 3-phosphate, encoded by Psychrobacter_glaciei_A18_bc62__testmultiplegenomes.RAST.CDS.2073 and Psychrobacter_glaciei_A18_bc62__testmultiplegenomes.RAST.CDS.2074.
- Indole + L-serine => H2O + L-tryptophan in the cytosol. tryptophan synthase (indole) (EC 4.2.1.122, 4.2.1.20), encoded by Psychrobacter_glaciei_A18_bc62__testmultiplegenomes.RAST.CDS.2073 and Psychrobacter_glaciei_A18_bc62__testmultiplegenomes.RAST.CDS.2074.
- chorismate + Ammonium => anthranilate + H2O + H+ + Pyruvate in the cytosol. anthranilate synthase 2 (EC 4.1.3.27), encoded by (Psychrobacter_glaciei_A18_bc62__testmultiplegenomes.RAST.CDS.387 or Psychrobacter_glaciei_A18_bc62__testmultiplegenomes.RAST.CDS.1003) and (Psychrobacter_glaciei_A18_bc62__testmultiplegenomes.RAST.CDS.388 or Psychrobacter_glaciei_A18_bc62__testmultiplegenomes.RAST.CDS.2171).